Organism: Aegilops tauschii
Source: MapMan bin assignment (PLAZA 5.0)

Genes assigned to this bin (3):
- AET1Gv20359900
- AET3Gv20645000
- AET4Gv20661000

MapMan bin: Cell cycle organisation > cell cycle control > regulation > MuvB/DREAM regulatory complexes > E2F-DP dimer > component DPa/b
Identifier: 13.1.2.1.4.2
Parent bin: Cell cycle organisation > cell cycle control > regulation > MuvB/DREAM regulatory complexes > E2F-DP dimer
